# Protein modification > targeting peptide maturation > endomembrane system > SPC endoplasmic signal peptidase complex > component SPCs3

Organism: Prasinoderma coloniale
Source: MapMan bin assignment (PLAZA 5.0)

Genes assigned to this bin (1):
- PRCOL_00004777

Identifier: 18.11.1.1.4
Parent bin: Protein modification > targeting peptide maturation > endomembrane system > SPC endoplasmic signal peptidase complex
